Organism: Methylobacter S3L5C, genome GCF_022788635.1 (Gammaproteobacteria); 7 of 10 orthologous groups of one pathway present.

- ThrA, Homoserine dehydrogenase (COG0460; EC 1.1.1.3): KKZ03_RS17430 (WP_243218056.1, 436 aa)
  (1) L-homoserine + NAD(+) = L-aspartate 4-semialdehyde + NADH + H(+). (2) L-homoserine + NADP(+) = L-aspartate 4-semialdehyde + NADPH + H(+)
- MetA, Homoserine O-succinyltransferase (COG1897; EC 2.3.1.46): KKZ03_RS04420 (WP_243220329.1, 354 aa)
  L-homoserine + succinyl-CoA = O-succinyl-L-homoserine + CoA
- MetC, Cystathionine gamma-synthase (COG0626; EC 2.5.1.48): KKZ03_RS00350 (WP_243219155.1, 394 aa)
  O-succinyl-L-homoserine + L-cysteine = L,L-cystathionine + succinate + H(+)
- MET17, O-acetylhomoserine sulfhydrylase (COG2873; EC 2.5.1.49): KKZ03_RS05215 (WP_243220486.1, 423 aa)
  O-acetyl-L-homoserine + methanethiol = L-methionine + acetate + H(+)
- MetH1, Methionine synthase I (cobalamin-dependent), methyltransferase domain (COG0646; EC 2.1.1.13): KKZ03_RS18135 (WP_243218179.1, 1227 aa)
  (6S)-5-methyl-5,6,7,8-tetrahydrofolate + L-homocysteine = (6S)-5,6,7,8-tetrahydrofolate + L-methionine
- MetH2, Methionine synthase I, cobalamin-binding domain (COG1410; EC 2.1.1.13): KKZ03_RS18135 (WP_243218179.1, 1227 aa)
  (6S)-5-methyl-5,6,7,8-tetrahydrofolate + L-homocysteine = (6S)-5,6,7,8-tetrahydrofolate + L-methionine
- MetK, S-adenosylmethionine synthetase (COG0192; EC 2.5.1.6): KKZ03_RS01800 (WP_243219704.1, 387 aa)
  L-methionine + ATP + H2O = S-adenosyl-L-methionine + phosphate + diphosphate
Not found in this genome: MET2 (COG2021), MetE (COG0620), MetK2 (COG1812)

Pathway or system: Methionine biosynthesis.
